Organism: Allostigmatella aurantiaca. Proteins placed by automatic annotation (unreviewed entries).

Sub-pathway: phosphatidylethanolamine from CDP-diacylglycerol
Step 2 of 2: phosphatidylserine decarboxylase (EC 4.1.1.65). Genes: psd (SAMN05444354_102406, A0A1H7K2A1)
  a 1,2-diacyl-sn-glycero-3-phospho-L-serine + H(+) = a 1,2-diacyl-sn-glycero-3-phosphoethanolamine + CO2 [RHEA:20828]

Pathway: phosphatidylethanolamine biosynthesis (phospholipid metabolism) in Allostigmatella aurantiaca.
